Organism: Magnolia biondii
Source: MapMan bin assignment (PLAZA 5.0)

Genes assigned to this bin (8):
MBI14_g10639_MAGBIO MBI14_g03623_MAGBIO MBI12_g21981_MAGBIO MBI02_g25373_MAGBIO MBI19_g26621_MAGBIO MBI02_g44783_MAGBIO MBI02_g20871_MAGBIO MBI10_g28000_MAGBIO

MapMan bin: RNA processing > pre-mRNA splicing > U12-type-intron-specific minor spliceosome > splicing factor (RBM48)
Identifier: 16.2.4.4
Parent bin: RNA processing > pre-mRNA splicing > U12-type-intron-specific minor spliceosome
